A KEGG organism pathway
Organism: Chryseobacterium nakagawai (Prokaryotes > Bacteria > Bacteroidota > Chryseobacterium)
Projected from a reference pathway through KEGG orthologs, so not all of it need apply to this organism.

Reaction sequence 1
Step 1: beta-D-Glucose 6-phosphate => D-Glucono-1,5-lactone 6-phosphate. beta-D-Glucose 6-phosphate + NADP+ <=> D-Glucono-1,5-lactone 6-phosphate + NADPH + H+ (R02736, EC 1.1.1.363, 1.1.1.49). Catalysed by glucose-6-phosphate 1-dehydrogenase: zwf (EG343_05065), EG343_05225. Alternatively: beta-D-Glucose 6-phosphate + NAD+ <=> D-Glucono-1,5-lactone 6-phosphate + NADH + H+ (R10907, EC 1.1.1.363). Catalysed by glucose-6-phosphate 1-dehydrogenase: zwf, EG343_05225.
Step 2: D-Glucono-1,5-lactone 6-phosphate => 6-Phospho-D-gluconate. D-Glucono-1,5-lactone 6-phosphate + H2O <=> 6-Phospho-D-gluconate (R02035, EC 3.1.1.31). Catalysed by 6-phosphogluconolactonase: pgl (EG343_05230); 6-phosphogluconolactonase: EG343_03580.
Step 3: 6-Phospho-D-gluconate => D-Ribulose 5-phosphate. 6-Phospho-D-gluconate + NADP+ <=> D-Ribulose 5-phosphate + CO2 + NADPH + H+ (R01528, EC 1.1.1.44). Catalysed by 6-phosphogluconate dehydrogenase: gndA (EG343_05220). Alternatively: 6-Phospho-D-gluconate + NAD+ <=> D-Ribulose 5-phosphate + CO2 + NADH + H+ (R10221, EC 1.1.1.343). Catalysed by 6-phosphogluconate dehydrogenase: gndA.

Reaction sequence 2 (genes listed for only part of it)
Step 1: D-Fructose 6-phosphate + D-Glyceraldehyde 3-phosphate <=> D-Erythrose 4-phosphate + D-Xylulose 5-phosphate (R01067, EC 2.2.1.1). Catalysed by transketolase: tkt (EG343_05075), EG343_18885, EG343_18890.
Step 2: D-Erythrose 4-phosphate + D-Fructose 6-phosphate <=> Sedoheptulose 7-phosphate + D-Glyceraldehyde 3-phosphate. Sedoheptulose 7-phosphate + D-Glyceraldehyde 3-phosphate <=> D-Erythrose 4-phosphate + D-Fructose 6-phosphate (R08575, EC 2.2.1.2). Catalysed by transaldolase: fsa (EG343_03200).
Step 3: Sedoheptulose 7-phosphate + D-Glyceraldehyde 3-phosphate <=> D-Ribose 5-phosphate + D-Xylulose 5-phosphate (R01641, EC 2.2.1.1). Catalysed by transketolase: tkt, EG343_18885, EG343_18890.
Step 4: D-Xylulose 5-phosphate <=> D-Ribulose 5-phosphate. D-Ribulose 5-phosphate <=> D-Xylulose 5-phosphate (R01529, EC 5.1.3.1). Catalysed by ribulose-phosphate 3-epimerase: EG343_25340.
Step 5: D-Ribulose 5-phosphate <=> D-Ribose 5-phosphate. Reaction R01056. No gene is listed for this step.

Reaction sequence 3 (genes listed for only part of it)
Step 1: beta-D-Glucose 6-phosphate => D-Glucono-1,5-lactone 6-phosphate. Reaction R02736 (zwf, EG343_05225), as in step 1 of reaction sequence 1. Alternatively: Reaction R10907 (zwf, EG343_05225), as in step 1 of reaction sequence 1.
Step 2: D-Glucono-1,5-lactone 6-phosphate => 6-Phospho-D-gluconate. Reaction R02035 (pgl, EG343_03580), as in step 2 of reaction sequence 1.
Step 3: 6-Phospho-D-gluconate => D-Ribulose 5-phosphate. Reaction R01528 (gndA), as in step 3 of reaction sequence 1. Alternatively: Reaction R10221 (gndA), as in step 3 of reaction sequence 1.
Step 4: D-Ribulose 5-phosphate <=> D-Xylulose 5-phosphate. Reaction R01529 (EG343_25340), as in step 4 of reaction sequence 2.
Step 5: From the product of step 3: D-Ribulose 5-phosphate <=> D-Ribose 5-phosphate. Reaction R01056. No gene is listed for this step.
Step 6: D-Ribose 5-phosphate + D-Xylulose 5-phosphate <=> Sedoheptulose 7-phosphate + D-Glyceraldehyde 3-phosphate. Reaction R01641 (tkt, EG343_18885, EG343_18890), as in step 3 of reaction sequence 2.
Step 7: Sedoheptulose 7-phosphate + D-Glyceraldehyde 3-phosphate <=> D-Erythrose 4-phosphate + D-Fructose 6-phosphate. Reaction R08575 (fsa), as in step 2 of reaction sequence 2.
Step 8: D-Erythrose 4-phosphate + D-Xylulose 5-phosphate <=> D-Fructose 6-phosphate + D-Glyceraldehyde 3-phosphate. Reaction R01067 (tkt, EG343_18885, EG343_18890), as in step 1 of reaction sequence 2.
Step 9: D-Fructose 6-phosphate <=> alpha-D-Glucose 6-phosphate. alpha-D-Glucose 6-phosphate <=> D-Fructose 6-phosphate (R13199, EC 5.3.1.9). Catalysed by glucose-6-phosphate isomerase: EG343_12875.
Step 10: alpha-D-Glucose 6-phosphate <=> beta-D-Glucose 6-phosphate (R02739, EC 5.3.1.9). Catalysed by glucose-6-phosphate isomerase: EG343_12875.

Reaction sequence 4 (genes listed for only part of it)
Step 1: D-Ribulose 5-phosphate + Formaldehyde <=> D-arabino-Hex-3-ulose 6-phosphate. Reaction R05338. No gene is listed for this step.
Step 2: D-arabino-Hex-3-ulose 6-phosphate <=> D-Fructose 6-phosphate. Reaction R05339. No gene is listed for this step.
Step 3: D-Fructose 6-phosphate => D-Fructose 1,6-bisphosphate. ATP + D-Fructose 6-phosphate <=> ADP + D-Fructose 1,6-bisphosphate (R00756, EC 2.7.1.11). Catalysed by 6-phosphofructokinase 1: pfkA (EG343_10075); 6-phosphofructokinase 2: EG343_21075.
Step 4: D-Fructose 1,6-bisphosphate <=> D-Glyceraldehyde 3-phosphate. D-Fructose 1,6-bisphosphate <=> Glycerone phosphate + D-Glyceraldehyde 3-phosphate (R01068, EC 4.1.2.13). Catalysed by fructose-bisphosphate aldolase, class II: EG343_14360.

Further reactions
D-Ribose 5-phosphate <=> 5-Phospho-alpha-D-ribose 1-diphosphate. ATP + D-Ribose 5-phosphate <=> AMP + 5-Phospho-alpha-D-ribose 1-diphosphate (R01049, EC 2.7.6.1). Catalysed by ribose-phosphate pyrophosphokinase: EG343_15015.
D-Glyceraldehyde 3-phosphate => 3-Phospho-D-glycerate. D-Glyceraldehyde 3-phosphate + NADP+ + H2O <=> 3-Phospho-D-glycerate + NADPH + H+ (R01058, EC 1.2.1.9). Catalysed by glyceraldehyde-3-phosphate dehydrogenase (NADP+): EG343_04525.
D-Fructose 1,6-bisphosphate => D-Fructose 6-phosphate. D-Fructose 1,6-bisphosphate + H2O <=> D-Fructose 6-phosphate + Orthophosphate (R00762, EC 3.1.3.11). Catalysed by fructose-1,6-bisphosphatase I: EG343_07340.
alpha-D-Glucose 6-phosphate <=> beta-D-Fructose 6-phosphate (R02740, EC 5.3.1.9). Catalysed by glucose-6-phosphate isomerase: EG343_12875.
D-Glucono-1,5-lactone => D-Gluconic acid. D-Glucono-1,5-lactone + H2O <=> D-Gluconic acid (R01519, EC 3.1.1.17). Catalysed by gluconolactonase: EG343_22635.
D-Ribose <=> D-Ribose 5-phosphate. ATP + D-Ribose <=> ADP + D-Ribose 5-phosphate (R01051, EC 2.7.1.15). Catalysed by ribokinase: EG343_08645.
alpha-D-Ribose 1-phosphate <=> D-Ribose 5-phosphate (R01057, EC 5.4.2.2). Catalysed by phosphoglucomutase: EG343_02325.
beta-D-Glucose <=> D-Glucono-1,5-lactone. beta-D-Glucose + NAD+ <=> D-Glucono-1,5-lactone + NADH + H+ (R01520, EC 1.1.1.47). Catalysed by glucose 1-dehydrogenase: EG343_18470.
beta-D-Glucose <=> D-Glucono-1,5-lactone. beta-D-Glucose + NADP+ <=> D-Glucono-1,5-lactone + NADPH + H+ (R01521, EC 1.1.1.47). Catalysed by glucose 1-dehydrogenase: EG343_18470.
2-Deoxy-D-ribose 5-phosphate <=> D-Glyceraldehyde 3-phosphate. 2-Deoxy-D-ribose 5-phosphate <=> D-Glyceraldehyde 3-phosphate + Acetaldehyde (R01066, EC 4.1.2.4). Catalysed by deoxyribose-phosphate aldolase: deoC (EG343_09690).
Deoxyribose <=> 2-Deoxy-D-ribose 5-phosphate. 2-Deoxy-D-ribose 5-phosphate + ADP <=> Deoxyribose + ATP (R02750, EC 2.7.1.15). Catalysed by ribokinase: EG343_08645.

Other genes on the map
EG343_05070: ribose 5-phosphate isomerase
rpiB (EG343_14035): ribose 5-phosphate isomerase

Name of this pathway: Pentose phosphate pathway - Chryseobacterium nakagawai
KEGG pathway cnk00030
Class: Metabolism > Carbohydrate metabolism

Modules complete in this genome
PRPP biosynthesis, ribose-5P => PRPP (M00005)
Pentose phosphate pathway, oxidative phase, glucose-6P => ribulose-5P (M00006)
Pentose phosphate pathway, non-oxidative phase, fructose-6P => ribose-5P (M00007)
